Organism: Dermabacter vaginalis AD1-86, genome GCF_001678905.1 (Actinomycetota); 1 of 46 orthologous groups of one pathway present.

- Csa3, CRISPR-associated protein Csa3, CARF domain (COG3415): DAD186_RS02050 (WP_065247305.1, 333 aa), DAD186_RS08945 (WP_065248371.1, 328 aa)
Not found in this genome: Cas3 (COG1203), Csm5 (COG1332), Cmr4 (COG1336), Csm3 (COG1337), Cas2 (COG1343), Cas10 (COG1353), Cmr1 (COG1367), Csm2 (COG1421), Cas4 (COG1468), Csx1 (COG1517), Cas1 (COG1518), Csm4 (COG1567), Cas6 (COG1583), Cmr6 (COG1604), Cas5 (COG1688), Cmr3 (COG1769), Cas7 (COG1857), Cas3 (COG2254), Cmr5 (COG3337), Cas9 (COG3513), Cas7 (COG3649), Csm6 (COG4006), Cas4 (COG4343), Cas6a (COG5551), Cas10d (COG5930), Cas12a (COG5931), Cas3f (COG5932), Cas5f (COG5933), Cas6e (COG5934), Cas6f (COG5935), Cas7f (COG5936), Cas8a4 (COG5937), Cas8b1 (COG5938), Cas8b2 (COG5939), Cas8b3 (COG5940), Cas8c (COG5941), Cas8e (COG5942), Cas8f (COG5943), Cas8g1 (COG5944), Csb1gr7 (COG5945), Csb5gr5 (COG5946), Csc1gr5 (COG5947), Csc2gr7 (COG5948), Cse2gr11 (COG5949), Csx10gr5 (COG5950)

Pathway or system: CRISPR-Cas system.
